L-lysine degradation via saccharopine pathway in Oryzisolibacter propanilivorax

Class: Amino-acid degradation. Proteins placed by automatic annotation (unreviewed entries).

Sub-pathway: glutaryl-CoA from L-lysine
Step 6 of 6: dihydrolipoyllysine-residue succinyltransferase (EC 2.3.1.61). Genes: SAMN05428957_101286 (A0A1G9PAP9)
  N(6)-[(R)-dihydrolipoyl]-L-lysyl-[protein] + succinyl-CoA = N(6)-[(R)-S(8)-succinyldihydrolipoyl]-L-lysyl-[protein] + CoA [RHEA:15213]
